Pathway: Flagellar assembly - Dermabacter hominis
KEGG pathway dhm02040
Organism: Dermabacter hominis (Prokaryotes > Bacteria > Actinomycetota > Dermabacter)
Derived from the reference map by orthology, which does not show that the pathway is active here.
Class: Cellular Processes > Cell motility

Genes:
  CYJ49_002140: transporter substrate-binding domain-containing protein [K02424]
  CYJ49_000100: RNA polymerase sigma factor [K03086]
